A KEGG organism pathway
Organism: Malaciobacter molluscorum (Prokaryotes > Bacteria > Campylobacterota > Malaciobacter)
The steps and any description are KEGG's general ones. This genome's genes are matched to them by orthology.

Genes:
* AMOL_0663: RND family efflux system, outer membrane channel protein, TolC family [K12340]
* AMOL_0689: hypothetical protein [K12340]
* AMOL_0711: RND family efflux system, outer membrane channel protein, TolC family [K12340]
* AMOL_1250: RND family efflux system, outer membrane channel protein, TolC family [K12340]
* AMOL_1667: RND family efflux system, outer membrane channel protein, TolC family [K12340]
* AMOL_2434: RND family efflux system, outer membrane channel protein, TolC family [K12340]
* AMOL_0166: type II secretion/transformation system, D protein [K02453]
* AMOL_2077: type II secretion/transformation system, F protein [K02455]
* AMOL_2078: type II secretion/transformation system, E protein [K02454; EC 7.4.2.8]
* secD (AMOL_0443): protein-export membrane protein SecD [K03072]
* secF (AMOL_0444): protein-export membrane protein SecF [K03074]
* secE (AMOL_2312): preprotein translocase SecYEG, SecE subunit [K03073]
* secG (AMOL_2721): preprotein translocase SecYEG, SecG subunit [K03075]
* secY (AMOL_0854): preprotein translocase SecYEG, SecY subunit [K03076]
* yajC (AMOL_0442): preprotein translocase subunit YajC [K03210]
* oxaA (AMOL_2043): membrane protein insertase, YidC/Oxa1 family [K03217]
* secA (AMOL_1644): preprotein translocase, SecA subunit [K03070; EC 7.4.2.8]
* ftsY (AMOL_1829): cell division protein FtsY [K03110]
* ffh (AMOL_2207): signal recognition particle protein [K03106; EC 3.6.5.4]
* AMOL_0257: twin arginine translocation system, TatA/E family protein [K03116]
* tatB (AMOL_1587): twin arginine translocation system, TatB protein [K03117]
* tatC (AMOL_1588): twin arginine translocation system, TatC protein [K03118]
* tssI1 (AMOL_0818): type VI secretion system, syringe needle protein [K11904]
* tssI2 (AMOL_1280): type VI secretion system, syringe needle protein [K11904]
* tssI3 (AMOL_1475): type VI secretion system, syringe needle protein [K11904]
* tssI4 (AMOL_2656): type VI secretion system, syringe needle protein [K11904]
* tssD (AMOL_1474): type VI secretion system, inner tube protein [K11903]
* tssJ (AMOL_1468): type VI secretion system, membrane platform protein [K11906]
* tssM (AMOL_1471): type VI secretion system, membrane platform protein [K11891]
* tssL (AMOL_1470): type VI secretion system, membrane platform protein [K11892]
* tssH (AMOL_1466): type VI secretion system, ClpV1 family ATPase TssH [K11907]
* AMOL_1472: serine/threonine-protein phosphatase [K11915; EC 3.1.3.16]

The pathway described above: Bacterial secretion system - Malaciobacter molluscorum
KEGG pathway amol03070
Class: Environmental Information Processing > Membrane transport
